UDP-alpha-D-xylose biosynthesis in Fusarium ambrosium

Class: Nucleotide-sugar biosynthesis. Proteins placed by automatic annotation (unreviewed entries).

Sub-pathway: UDP-alpha-D-xylose from UDP-alpha-D-glucuronate
Step 1 of 1: UDP-glucuronate decarboxylase (EC 4.1.1.35). Genes: CDV31_015895 (A0A428SHX3)
  UDP-alpha-D-glucuronate + H(+) = UDP-alpha-D-xylose + CO2 [RHEA:23916]
